SFXN2: predicted functional interactions
Reactome functional interaction network. Organism: Homo sapiens.

- SFXN2 has a predicted functional interaction (classifier score) with SFXN1 (0.94).